Organism: Hemiprocne comata. Proteins placed by automatic annotation (unreviewed entries).

Member: tRNA(Phe) 7-[(3-amino-3-carboxypropyl)-4-demethylwyosine(37)-N(4)]-methyltransferase (EC 2.1.1.282). Genes: Tyw3 (HEMCOM_R09300, A0A7K9DIT1)
  4-demethyl-7-[(3S)-3-amino-3-carboxypropyl]wyosine(37) in tRNA(Phe) + S-adenosyl-L-methionine = 7-[(3S)-3-amino-3-carboxypropyl]wyosine(37) in tRNA(Phe) + S-adenosyl-L-homocysteine + H(+) [RHEA:36635]
Member: tRNA(Phe) [7-(3-amino-3-carboxypropyl)wyosine(37)-O]-methyltransferase (EC 2.1.1.290); tRNA(Phe) {7-[3-amino-3-(methoxycarbonyl)propyl]wyosine(37)-N}-methoxycarbonyltransferase (EC 2.3.1.231). Genes: Lcmt2 (HEMCOM_R11476, A0A7K9CS59)
  7-[(3S)-3-amino-3-carboxypropyl]wyosine(37) in tRNA(Phe) + S-adenosyl-L-methionine = 7-[(3S)-(3-amino-3-methoxycarbonyl)propyl]wyosine(37) in tRNA(Phe) + S-adenosyl-L-homocysteine [RHEA:36903]
  7-[(3S)-(3-amino-3-methoxycarbonyl)propyl]wyosine(37) in tRNA(Phe) + S-adenosyl-L-methionine + CO2 = wybutosine(37) in tRNA(Phe) + S-adenosyl-L-homocysteine + 2 H(+) [RHEA:37119]

Pathway: wybutosine-tRNA(Phe) biosynthesis (trna modification) in Hemiprocne comata.
